Organism: Caulobacter vibrioides CB15, genome GCF_000006905.1 (Alphaproteobacteria); 10 of 11 orthologous groups of one pathway present.

- IlvA, Threonine deaminase (COG1171; EC 4.3.1.19): CC_RS16205 (WP_010920941.1, 325 aa), CC_RS18985 (WP_010921462.1, 400 aa)
- IlvB, Acetolactate synthase large subunit (COG0028; EC 2.2.1.6): CC_RS02025 (WP_010918281.1, 512 aa), CC_RS10960 (WP_012640408.1, 601 aa)
- IlvH, Acetolactate synthase small subunit (COG0440; EC 2.2.1.6): CC_RS10965 (WP_010919962.1, 185 aa)
- IlvC, Ketol-acid reductoisomerase (COG0059; EC 1.1.1.86): CC_RS11060 (WP_010919981.1, 339 aa)
- IlvD, Dihydroxyacid dehydratase (COG0129; EC 4.2.1.9): CC_RS04280 (WP_012640069.1, 591 aa), CC_RS07465 (WP_010919297.1, 600 aa), CC_RS10700 (WP_010919918.1, 602 aa), CC_RS15885 (WP_010920880.1, 617 aa)
- LeuA, Isopropylmalate synthase (COG0119; EC 2.3.3.13): CC_RS02435 (WP_010918355.1, 299 aa), CC_RS08085 (WP_010919415.1, 524 aa)
- LeuC, 3-isopropylmalate dehydratase large subunit (COG0065; EC 4.2.1.33): CC_RS01025 (WP_010918085.1, 479 aa)
- LeuD, 3-isopropylmalate dehydratase small subunit (COG0066; EC 4.2.1.33): CC_RS01020 (WP_010918084.1, 202 aa)
- IlvE, Branched-chain amino acid aminotransferase (COG0115; EC 2.6.1.42): CC_RS09110 (WP_010919612.1, 287 aa), CC_RS15300 (WP_010920766.1, 296 aa), CC_RS15415 (WP_010920789.1, 251 aa)
- AspB, Alanine aminotransferase (COG0436; EC 2.6.1.2): CC_RS03840 (WP_010918624.1, 385 aa), CC_RS07245 (WP_010919258.1, 406 aa), CC_RS08045 (WP_010919408.1, 400 aa), CC_RS12810 (WP_010920313.1, 381 aa)
Not found in this genome: TyrB (COG1448)

Pathway or system: Isoleucine, leucine, valine biosynthesis.
